Organism: Paenibacillus aquistagni. Proteins placed by automatic annotation (unreviewed entries).

Sub-pathway: D-ribose 5-phosphate from beta-D-ribopyranose
Step 2 of 2: ribokinase (EC 2.7.1.15). Genes: rbsK (SAMN06295960_1705, A0A1X7JMJ3), rbsK (SAMN06295960_3390, A0A1X7LFM3)
  D-ribose + ATP = D-ribose 5-phosphate + ADP + H(+) [RHEA:13697]

Pathway: D-ribose degradation (carbohydrate metabolism) in Paenibacillus aquistagni.
